A KEGG organism pathway
Organism: Neogale vison (American mink) (Eukaryotes > Animals > Mammals > Carnivora)
Derived from the reference map by orthology, which does not show that the pathway is active here.

Interactions and regulation (reference wiring, genes placed by orthology):
Key: -> activation, -| inhibition, => induced expression, =| repressed expression, --- binding, -+- dissociation, ..> indirect effect, -/- lost interaction, ... state change.
TNFRSF1A -> FADD
FADD -> CASP8
CASP8 -> CASP7
BID group (BID, BCL2L11, PMAIP1, BBC3, 122889094 [BID]) -| BCL2/BCL2L1
BCL2/BCL2L1 -| BAX; BAK1
DIABLO -| BIRC2 group (BIRC2, XIAP, BIRC5, 122912258 [BIRC2_3])
BIRC2 group -| CASP9; CASP7; CASP3
CASP9 -> CASP7; CASP3
HTRA2 -| BIRC2 group
SEPTIN4 -| BIRC2 group
122902631 [CYC]/122902991 [CYC]/122904917 [CYC] -> APAF1
APAF1 -> CASP9
MAPK10/MAPK8/MAPK9 -> APAF1 (indirect effect)
BIRC7 -| CASP7
NGFR -> FADD
BCL2L1 -| BAK1

Genes:
APAF1 (122892476): apoptotic protease-activating factor 1 [K02084]
BAX (122911843): apoptosis regulator BAX [K02159]
BCL2 (122902835): apoptosis regulator Bcl-2 isoform X1 [K02161]
CASP3 (122889990): caspase-3 [K02187; EC 3.4.22.56]
FADD (122913265): FAS-associated death domain protein isoform X1 [K02373]
BOK (122902482): Bcl-2-related ovarian killer protein [K02561]
NGFR (122906596): tumor necrosis factor receptor superfamily member 16 [K02583]
TNFRSF1A (122892505): tumor necrosis factor receptor superfamily member 1A [K03158]
CASP7 (122901125): caspase-7 isoform X1 [K04397; EC 3.4.22.60]
CASP8 (122902190): caspase-8 isoform X1 [K04398; EC 3.4.22.61]
CASP9 (122899479): caspase-9 isoform X1 [K04399; EC 3.4.22.62]
MAPK10 (122889452): mitogen-activated protein kinase 10 isoform X1 [K04440; EC 2.7.11.24]
MAPK8 (122900866): mitogen-activated protein kinase 8 isoform X1 [K04440; EC 2.7.11.24]
MAPK9 (122915651): mitogen-activated protein kinase 9 isoform X1 [K04440; EC 2.7.11.24]
BCL2L1 (122916174): bcl-2-like protein 1 isoform X1 [K04570]
XIAP (122896474): E3 ubiquitin-protein ligase XIAP [K04725; EC 2.3.2.27]
122889094: BH3 interacting domain death agonist [K04726]
BID (122891540): BH3-interacting domain death agonist [K04726]
BECN1 (122906173): beclin-1 isoform X1 [K08334]
BECN2 (122917964): beclin-2 [K08334]
HTRA2 (122915023): serine protease HTRA2, mitochondrial [K08669; EC 3.4.21.108]
BIRC5 (122905937): baculoviral IAP repeat-containing protein 5 [K08731]
122902631: cytochrome c [K08738]
122902991: cytochrome c [K08738]
122904917: cytochrome c [K08738]
PMAIP1 (122902845): phorbol-12-myristate-13-acetate-induced protein 1 [K10131]
BBC3 (122911902): bcl-2-binding component 3 [K10132]
DIABLO (122903050): diablo homolog, mitochondrial isoform X1 [K10522]
BIRC6 (122915173): baculoviral IAP repeat-containing protein 6 isoform X1 [K10586; EC 2.3.2.23]
BAK1 (122910577): bcl-2 homologous antagonist/killer [K14021]
BIRC2 (122912257): baculoviral IAP repeat-containing protein 2 isoform X1 [K16060]
122912258: baculoviral IAP repeat-containing protein 2/3 [K16060]
BIRC7 (122915519): baculoviral IAP repeat-containing protein 7 [K16061]
BCL2L11 (122915099): bcl-2-like protein 11 isoform X1 [K16341]
SEPTIN4 (122906527): septin-4 isoform X1 [K16943]

This pathway is Apoptosis - multiple species - Neogale vison (American mink).
KEGG pathway nvs04215
Class: Cellular Processes > Cell growth and death
